L-lysine degradation via saccharopine pathway in Roseivirga misakiensis

Class: Amino-acid degradation. Proteins placed by automatic annotation (unreviewed entries).

Sub-pathway: glutaryl-CoA from L-lysine
Step 6 of 6: dihydrolipoyllysine-residue succinyltransferase (EC 2.3.1.61). Genes: BFP71_07430 (A0A1E5T3H1)
  N(6)-[(R)-dihydrolipoyl]-L-lysyl-[protein] + succinyl-CoA = N(6)-[(R)-S(8)-succinyldihydrolipoyl]-L-lysyl-[protein] + CoA [RHEA:15213]
